Cysteine and methionine metabolism in Penicillium coprophilum
Subsystem of Pcoprophilum (Penicillium-GEMs), a genome-scale metabolic model of Penicillium coprophilum. It holds 6 reactions and 8 genes.
The model file names no subsystems; reactions are grouped by the subsystem or pathway that their identifiers have in BiGG, VMH, KEGG or MetaCyc, so a group may be only a fragment of its pathway.

1. no name METBALT-ENZRXN
   H2O + O-succinyl-L-homoserine ⇌ succinate + 2-oxobutanoate + H+ + ammonium  (CCO-CYTOSOL)
   Genes: PENSP1T00000005298 or PENSP1T00000006921

2. no name ENZRXN-14911
   O-succinyl-L-homoserine + hydrogen sulfide ⇌ H+ + L-homocysteine + succinate  (CCO-CYTOSOL)
   Genes: PENSP1T00000005713

3. S-adenosyl-L-methionine:L-homocysteine S-methyltransferase
   S-adenosyl-L-methionine + L-homocysteine → H+ + S-adenosyl-L-homocysteine + L-methionine  (CCO-CYTOSOL)
   Genes: PENSP1T00000007831

4. no name RXN-14147
   2-oxoglutarate + L-methionine ⇌ L-glutamate + 4-(methylthio)-2-oxobutanoate  (CCO-CYTOSOL)
   Genes: PENSP1T00000007019 or PENSP1T00000002769

5. no name ENZRXN-20912
   NADP+ + an (R)-2-hydroxycarboxylate ⇌ a 2-oxo carboxylate + NADPH + H+  (CCO-CYTOSOL)
   Genes: PENSP1T00000003445

6. no name ENZRXN-25238
   L-cystine + H2O → pyruvate + thiocysteine + ammonium  (CCO-CYTOSOL)
   Genes: PENSP1T00000001667

Genes: PENSP1T00000005298, PENSP1T00000006921, PENSP1T00000005713, PENSP1T00000003445, PENSP1T00000001667, PENSP1T00000007831, PENSP1T00000007019, PENSP1T00000002769